A KEGG organism pathway
Organism: Brooklawnia propionicigenes (Prokaryotes > Bacteria > Actinomycetota > Brooklawnia)
The steps and any description are KEGG's general ones. This genome's genes are matched to them by orthology.

Reaction sequence 1 (genes listed for only part of it)
1) GTP => 2,5-Diamino-6-(5-phospho-D-ribosylamino)pyrimidin-4(3H)-one. GTP + 4 H2O <=> Formate + 2,5-Diamino-6-(5-phospho-D-ribosylamino)pyrimidin-4(3H)-one + 2 Orthophosphate (R00425, EC 3.5.4.25). Catalysed by 3,4-dihydroxy 2-butanone 4-phosphate synthase / GTP cyclohydrolase II: ribB (brsh051_13170).
2) 2,5-Diamino-6-(5-phospho-D-ribosylamino)pyrimidin-4(3H)-one => 5-Amino-6-(5'-phosphoribosylamino)uracil. 2,5-Diamino-6-(5-phospho-D-ribosylamino)pyrimidin-4(3H)-one + H2O <=> 5-Amino-6-(5'-phosphoribosylamino)uracil + Ammonia (R03459, EC 3.5.4.26). Catalysed by diaminohydroxyphosphoribosylaminopyrimidine deaminase / 5-amino-6-(5-phosphoribosylamino)uracil reductase: ribD (brsh051_13190).
3) 5-Amino-6-(5'-phosphoribosylamino)uracil => 5-Amino-6-(5'-phospho-D-ribitylamino)uracil. 5-Amino-6-(5'-phospho-D-ribitylamino)uracil + NADP+ <=> 5-Amino-6-(5'-phosphoribosylamino)uracil + NADPH + H+ (R03458, EC 1.1.1.193). Catalysed by diaminohydroxyphosphoribosylaminopyrimidine deaminase / 5-amino-6-(5-phosphoribosylamino)uracil reductase: ribD.
4) 5-Amino-6-(5'-phospho-D-ribitylamino)uracil => 5-Amino-6-(1-D-ribitylamino)uracil. Reaction R07280. No gene is listed for this step.
5) New starting compound: D-Ribulose 5-phosphate => L-3,4-Dihydroxybutan-2-one 4-phosphate. D-Ribulose 5-phosphate <=> L-3,4-Dihydroxybutan-2-one 4-phosphate + Formate (R07281, EC 4.1.99.12). Catalysed by 3,4-dihydroxy 2-butanone 4-phosphate synthase / GTP cyclohydrolase II: ribB.
6) 5-Amino-6-(1-D-ribitylamino)uracil + L-3,4-Dihydroxybutan-2-one 4-phosphate => 6,7-Dimethyl-8-(D-ribityl)lumazine. 5-Amino-6-(1-D-ribitylamino)uracil + L-3,4-Dihydroxybutan-2-one 4-phosphate <=> 6,7-Dimethyl-8-(D-ribityl)lumazine + 2 H2O + Orthophosphate (R04457, EC 2.5.1.78). Catalysed by 6,7-dimethyl-8-ribityllumazine synthase: ribH (brsh051_13160).
7) 6,7-Dimethyl-8-(D-ribityl)lumazine => Riboflavin. 2 6,7-Dimethyl-8-(D-ribityl)lumazine <=> Riboflavin + 5-Amino-6-(1-D-ribitylamino)uracil (R00066, EC 2.5.1.9). Catalysed by riboflavin synthase: brsh051_13180.
8) Riboflavin => FMN. ATP + Riboflavin <=> ADP + FMN (R00549, EC 2.7.1.26). Catalysed by riboflavin kinase / FMN adenylyltransferase: brsh051_04230.
9) FMN => FAD. ATP + FMN <=> Diphosphate + FAD (R00161, EC 2.7.7.2). Catalysed by riboflavin kinase / FMN adenylyltransferase: brsh051_04230.

Further reactions
* FMN => Reduced FMN. Reduced FMN + NADP+ <=> FMN + NADPH + H+ (R05706, EC 1.5.1.38). Catalysed by FMN reductase: brsh051_18150.
* Prenol => Dimethylallyl phosphate. Prenol + ATP <=> Dimethylallyl phosphate + ADP (R12897, EC 2.7.1.-). Catalysed by hydroxyethylthiazole kinase: thiM (brsh051_23290).

The pathway described above: Riboflavin metabolism - Brooklawnia propionicigenes
KEGG pathway broo00740
Class: Metabolism > Metabolism of cofactors and vitamins
